Fructose and mannose metabolism - Halarcobacter ebronensis
KEGG pathway hebr00051
Organism: Halarcobacter ebronensis (Prokaryotes > Bacteria > Campylobacterota > Halarcobacter)
Projected from a reference pathway through KEGG orthologs, so not all of it need apply to this organism.
Class: Metabolism > Carbohydrate metabolism

GDP-Man biosynthesis, Fru-6P => GDP-Man (module M01000, complete in this genome)
(1) D-Fructose 6-phosphate <=> D-Mannose 6-phosphate. D-Mannose 6-phosphate <=> D-Fructose 6-phosphate (R00772, EC 5.3.1.8). Catalysed by mannose-1-phosphate guanylyltransferase / mannose-6-phosphate isomerase: AEBR_0576, AEBR_2875.
(2) D-Mannose 6-phosphate <=> D-Mannose 1-phosphate (R01818, EC 5.4.2.8). Catalysed by phosphomannomutase / phosphoglucomutase: AEBR_0131; mannose-1-phosphate guanylyltransferase / phosphomannomutase: AEBR_2786.
(3) D-Mannose 1-phosphate => GDP-mannose. GTP + D-Mannose 1-phosphate <=> Diphosphate + GDP-mannose (R00885, EC 2.7.7.13). Catalysed by mannose-1-phosphate guanylyltransferase / mannose-6-phosphate isomerase: AEBR_0576, AEBR_2875; mannose-1-phosphate guanylyltransferase / phosphomannomutase: AEBR_2786.

Further reactions
  D-Fructose 6-phosphate => D-Fructose 1,6-bisphosphate. ATP + D-Fructose 6-phosphate <=> ADP + D-Fructose 1,6-bisphosphate (R00756, EC 2.7.1.11). Catalysed by 6-phosphofructokinase 1: pfk (AEBR_2787).
  D-Fructose 1,6-bisphosphate => D-Fructose 6-phosphate. D-Fructose 1,6-bisphosphate + H2O <=> D-Fructose 6-phosphate + Orthophosphate (R00762, EC 3.1.3.11). Catalysed by fructose-1,6-bisphosphatase I: fbp1 (AEBR_1539), fbp2 (AEBR_2778).
  D-Fructose 1,6-bisphosphate <=> D-Glyceraldehyde 3-phosphate. D-Fructose 1,6-bisphosphate <=> Glycerone phosphate + D-Glyceraldehyde 3-phosphate (R01068, EC 4.1.2.13). Catalysed by fructose-bisphosphate aldolase, class II: fbaA (AEBR_0543).
  D-Glyceraldehyde 3-phosphate <=> Glycerone phosphate (R01015, EC 5.3.1.1). Catalysed by triosephosphate isomerase (TIM): tpiA (AEBR_0367).
  D-Fructose 1-phosphate <=> Glycerone phosphate + D-Glyceraldehyde (R02568, EC 4.1.2.13). Catalysed by fructose-bisphosphate aldolase, class II: fbaA.
  2-(alpha-D-Mannosyl)-3-phosphoglycerate => 2-O-(alpha-D-Mannosyl)-D-glycerate. 2-(alpha-D-Mannosyl)-3-phosphoglycerate + H2O <=> 2-O-(alpha-D-Mannosyl)-D-glycerate + Orthophosphate (R05790, EC 3.1.3.70). Catalysed by mannosyl-3-phosphoglycerate phosphatase: AEBR_2397.
  2-Dehydro-3-deoxy-L-rhamnonate => 2,4-Diketo-3-deoxy-L-fuconate. 2-Dehydro-3-deoxy-L-rhamnonate + NAD+ <=> 2,4-Diketo-3-deoxy-L-fuconate + NADH + H+ (R11339, EC 1.1.1.401). Catalysed by 2-dehydro-3-deoxy-L-rhamnonate dehydrogenase (NAD+): AEBR_0817.
  L-Fuculose 1-phosphate => (S)-Lactaldehyde + Glycerone phosphate. L-Fuculose 1-phosphate <=> Glycerone phosphate + (S)-Lactaldehyde (R02262, EC 4.1.2.17). Catalysed by L-fuculose-phosphate aldolase: AEBR_1739.
  D-Allose 6-phosphate <=> D-Allulose 6-phosphate (R09030, EC 5.3.1.6). Catalysed by ribose 5-phosphate isomerase B: rpiB (AEBR_0873).

Modules complete in this genome
  GDP-Man biosynthesis, Fru-6P => GDP-Man (M01000)
